Galactose metabolism in Corynebacterium deserti GIMN1.010

Class: Carbohydrate metabolism. Proteins placed by automatic annotation (unreviewed entries).

Member: UDP-glucose 4-epimerase (EC 5.1.3.2). Genes: galE (CDES_08580, A0A0M3Q9Q4)
  UDP-alpha-D-glucose = UDP-alpha-D-galactose [RHEA:22168]
